A KEGG organism pathway
Organism: Duganella dendranthematis (Prokaryotes > Bacteria > Betaproteobacteria > Duganella)
Projected from a reference pathway through KEGG orthologs, so not all of it need apply to this organism.

Genes
HH213_19495: serine acetyltransferase [K00640; EC 2.3.1.30]
cysE (HH213_22295): serine O-acetyltransferase [K00640; EC 2.3.1.30]
HH213_28580: serine acetyltransferase [K00640; EC 2.3.1.30]
HH213_19485: acyltransferase [K16568]

Name of this pathway: Exopolysaccharide biosynthesis - Duganella dendranthematis
KEGG pathway dug00543
Class: Metabolism > Glycan biosynthesis and metabolism
